# RNA processing > pre-mRNA splicing > U2-type-intron-specific major spliceosome > U2 small nuclear ribonucleoprotein particle (snRNP) > pre-mRNA splicing factor (SPF30)

Organism: Vanilla planifolia
Source: MapMan bin assignment (PLAZA 5.0)

Genes assigned to this bin (1):
- HPP92_002041

Identifier: 16.2.1.2.6
Parent bin: RNA processing > pre-mRNA splicing > U2-type-intron-specific major spliceosome > U2 small nuclear ribonucleoprotein particle (snRNP)
